Hippocampal synaptogenesis and neurogenesis
Equus caballus pathway, WikiPathways WP5231
This pathway was inferred from Homo sapiens pathway WP5231.gpml (WP5231_r140112) with a 87.0% conversion rate.
Classified as: signaling pathway; hippocampal neuron; signaling pathway pertinent to development; regulatory pathway; synaptic differentiation pathway

Cognitive function and the consolidation of memory through hippocampal synaptogenesis and neurogenesis and the role of thyroxine.

Interactions (the order is not curated; it follows the arrows of the diagram):
1. Ca²⁺ -- Ca²⁺
2. Ca²⁺ leads to PRKCA
3. Ca²⁺ leads to CALM1
4. PRKCA -- PRKCA [vesicle]
5. PRKCA [vesicle] leads to CREB1 [vesicle]
6. CREB1 [vesicle] -> (BDNF, NCAM1, PRL, BCL2, NGF, CCND2) (transcription/translation)
7. (BDNF, NCAM1, PRL, BCL2, NGF, CCND2) leads to Adult hippocampal neurogenesis
8. (BDNF, NCAM1, PRL, BCL2, NGF, CCND2) leads to Memory cognition(spatial memory, recognition memory, fear memory, pattern discrimination)
9. CALM1 leads to (CAMKK1, CAMKK2)
10. CALM1 leads to (CAMK2A, CAMK2B)
11. (CAMKK1, CAMKK2) leads to CAMK4
12. CAMK4 leads to HNRNPL
13. CAMK4 leads to CAMK4 [vesicle]
14. HNRNPL leads to PPARGC1A
15. PPARGC1A leads to Regulation of calcium homeostasis in neuronal cells. Influences brain development
16. CAMK4 [vesicle] leads to CREB1 [vesicle]
17. (CAMK2A, CAMK2B) is converted to Regulation of multiple postsynaptic and presynaptic proteins through phosphorylation (e.g. neurotransmitter synthesis, cytoskeletal regulation, calcium channel regulation)
18. Thyroxine (T4) leads to Thyroxine (T4)
19. Thyroxine (T4) is converted to Triiodothyronine (T3) (catalysed by DIO2)
20. Triiodothyronine (T3) leads to NRXN1:NRXN2:NRXN3 complex
21. Triiodothyronine (T3) leads to SYT2
22. Triiodothyronine (T3) leads to SYT12
23. Triiodothyronine (T3) leads to (CAMKK1, CAMKK2)
24. NRXN1:NRXN2:NRXN3 complex leads to Ca²⁺ dependent synaptic remodeling
25. SYT2 leads to Ca²⁺ dependent synaptic remodeling
26. SYT12 leads to Ca²⁺ dependent synaptic remodeling
27. Cytokines Growth factors leads to MAPK14
28. Cytokines Growth factors leads to MAPK1
29. MAPK14 leads to RPS6KA5 [vesicle]
30. RPS6KA5 [vesicle] leads to CREB1 [vesicle]
31. MAPK1 leads to RPS6KA1
32. RPS6KA1 leads to RPS6KA1 [vesicle]
33. RPS6KA1 [vesicle] leads to CREB1 [vesicle]
34. TrkB leads to MAPK1
35. ATP leads to cAMP
36. cAMP leads to PRKCA

Also drawn, without a connecting line: DRD1; AMPA; NMDA; Voltage-gated Ca²⁺ channel; K⁺; Na⁺; Ca²⁺

Genes and proteins (27): DRD1, PRKCA, CREB1, CALM1, CAMK2A, CAMK2B, CAMKK1, CAMKK2, CAMK4, MAPK14, MAPK1, RPS6KA1, RPS6KA5, DIO2, NRXN1, NRXN2, NRXN3, SYT2, SYT12, BDNF, NCAM1, PRL, BCL2, NGF, CCND2, HNRNPL, PPARGC1A

Metabolites: ATP (ChEBI 30616), Ca²⁺ (CHEBI:29108), Thyroxine (T4) (HMDB0000248), cAMP (ChEBI 17489), Na⁺ (CHEBI:29101), K⁺ (CHEBI:29103), Triiodothyronine (T3) (Chemspider 5707)

Diagram labels: CaMKK; CaMKII; Ca²⁺ dependent expression of neurogenic genes; Hippocampal neuron
Literature for components:
- NRXN1: PMID 34082683
- NRXN2: PMID 34082683
- NRXN3: PMID 34082683
- SYT2: PMID 34082683
- SYT12: PMID 34082683
- HNRNPL: PMID 27939430
- PPARGC1A: PMID 27939430
References:
- Krebs J (2021) The Influence of Thyroid Hormone on Ca2+Signaling Pathways During Embryonal Development. Curr Top Med Chem. PMID 34082683
- Ortega-Martínez S (2015) A new perspective on the role of the CREB family of transcription factors in memory consolidation via adult hippocampal neurogenesis. Front Mol Neurosci. PMID 26379491
- Krebs J (2017) Implications of the thyroid hormone on neuronal development with special emphasis on the calmodulin-kinase IV pathway. Biochim Biophys Acta Mol Cell Res. PMID 27939430